Glycine biosynthesis in Izhakiella australiensis

Class: Amino-acid biosynthesis. Proteins placed by automatic annotation (unreviewed entries).

Sub-pathway: glycine from L-serine
Step 1 of 1: glycine hydroxymethyltransferase (EC 2.1.2.1). Genes: glyA (BTJ39_19850, A0A1S8YFL1)
  (6R)-5,10-methylene-5,6,7,8-tetrahydrofolate + glycine + H2O = (6S)-5,6,7,8-tetrahydrofolate + L-serine [RHEA:15481]
